Pathway: Sphingolipid metabolism - Romboutsia sp. CE17
KEGG pathway roc00600
Organism: Romboutsia sp. CE17 (Prokaryotes > Bacteria > Clostridia > Romboutsia)
Genes are placed on KEGG's reference pathway by orthology. The organism may not use every step.
Class: Metabolism > Lipid metabolism

Reactions
  Lactosylceramide => Glucosylceramide. Lactosylceramide + H2O <=> Glucosylceramide + D-Galactose (R03355, EC 3.2.1.23). Catalysed by beta-galactosidase: HF520_01895, HF520_06645.
  GM4 => Galactosylceramide. Galactosylceramide + N-Acetylneuraminate <=> GM4 + H2O (R04018, EC 3.2.1.18). Catalysed by sialidase-1: HF520_08215.
  GM3 => Lactosylceramide. Lactosylceramide + N-Acetylneuraminate <=> GM3 + H2O (R03491, EC 3.2.1.18). Catalysed by sialidase-1: HF520_08215.
